Monobactam biosynthesis - Methylocystis hydrogenophila
KEGG pathway msc00261
Organism: Methylocystis hydrogenophila (Prokaryotes > Bacteria > Alphaproteobacteria > Methylocystis)
Projected from a reference pathway through KEGG orthologs, so not all of it need apply to this organism.
Class: Metabolism > Biosynthesis of other secondary metabolites

[Reactions]
* L-Aspartate => 4-Phospho-L-aspartate. ATP + L-Aspartate <=> ADP + 4-Phospho-L-aspartate (R00480, EC 2.7.2.4). Catalysed by aspartate kinase: BN69_0380.
* Sulfate => Adenylyl sulfate. ATP + Sulfate <=> Diphosphate + Adenylyl sulfate (R00529, EC 2.7.7.4). Catalysed by bifunctional enzyme CysN/CysC: BN69_2503; sulfate adenylyltransferase subunit 1: BN69_0732; sulfate adenylyltransferase subunit 2: cysD2 (BN69_0733), cysD1 (BN69_2502).
* Pyruvate + L-Aspartate 4-semialdehyde => (2S,4S)-4-Hydroxy-2,3,4,5-tetrahydrodipicolinate. L-Aspartate 4-semialdehyde + Pyruvate <=> (2S,4S)-4-Hydroxy-2,3,4,5-tetrahydrodipicolinate + H2O (R10147, EC 4.3.3.7). Catalysed by 4-hydroxy-tetrahydrodipicolinate synthase: BN69_1077.
* (2S,4S)-4-Hydroxy-2,3,4,5-tetrahydrodipicolinate => 2,3,4,5-Tetrahydrodipicolinate. 2,3,4,5-Tetrahydrodipicolinate + NAD+ + H2O <=> (2S,4S)-4-Hydroxy-2,3,4,5-tetrahydrodipicolinate + NADH + H+ (R04198, EC 1.17.1.8). Catalysed by 4-hydroxy-tetrahydrodipicolinate reductase: dapB (BN69_0312).
* (2S,4S)-4-Hydroxy-2,3,4,5-tetrahydrodipicolinate => 2,3,4,5-Tetrahydrodipicolinate. 2,3,4,5-Tetrahydrodipicolinate + NADP+ + H2O <=> (2S,4S)-4-Hydroxy-2,3,4,5-tetrahydrodipicolinate + NADPH + H+ (R04199, EC 1.17.1.8). Catalysed by 4-hydroxy-tetrahydrodipicolinate reductase: dapB.

[Other genes on the map]
* BN69_3222: Aspartate-semialdehyde dehydrogenase [K00133; EC 1.2.1.11]
